Organism: Vaccinium macrocarpon
Source: MapMan bin assignment (PLAZA 5.0)

Component LSm1 (3):
vmacro15047 vmacro17123 vmacro22027

Component LSm2 (1):
vmacro14940

Component LSm3 (1):
vmacro12827

Component LSm4 (1):
vmacro14997

Component LSm6 (1):
vmacro15702

Component LSm7 (2):
vmacro00152, vmacro07761

Component LSm8 (1):
vmacro18488

MapMan bin: RNA processing > pre-mRNA splicing > U6-associated LSm accessory ribonucleoprotein complex
Identifier: 16.2.3
Parent bin: RNA processing > pre-mRNA splicing
Child terms with annotated genes: RNA processing > pre-mRNA splicing > U6-associated LSm accessory ribonucleoprotein complex > component LSm1 (3); RNA processing > pre-mRNA splicing > U6-associated LSm accessory ribonucleoprotein complex > component LSm2 (1); RNA processing > pre-mRNA splicing > U6-associated LSm accessory ribonucleoprotein complex > component LSm3 (1); RNA processing > pre-mRNA splicing > U6-associated LSm accessory ribonucleoprotein complex > component LSm4 (1); RNA processing > pre-mRNA splicing > U6-associated LSm accessory ribonucleoprotein complex > component LSm6 (1); RNA processing > pre-mRNA splicing > U6-associated LSm accessory ribonucleoprotein complex > component LSm7 (2); RNA processing > pre-mRNA splicing > U6-associated LSm accessory ribonucleoprotein complex > component LSm8 (1)
